A KEGG organism pathway
Organism: Rickettsia tillamookensis (Prokaryotes > Bacteria > Alphaproteobacteria > Rickettsia)
Genes are placed on KEGG's reference pathway by orthology. The organism may not use every step.

Genes:
nth (H6P87_01181): Endonuclease III [K10773; EC 3.2.2.-, 4.2.99.18]
H6P87_00501: Putative 3-methyladenine DNA glycosylase [K03652; EC 3.2.2.21]
mutM (H6P87_01082): Formamidopyrimidine-DNA glycosylase [K10563; EC 3.2.2.23, 4.2.99.18]
H6P87_01324: hypothetical protein [K21929; EC 3.2.2.27]
xthA_1 (H6P87_00352): Exodeoxyribonuclease III [K01142; EC 3.1.11.2]
xthA_2 (H6P87_01074): Exodeoxyribonuclease III [K01142; EC 3.1.11.2]
recJ (H6P87_00720): Single-stranded-DNA-specific exonuclease RecJ [K07462; EC 3.1.-.-]
ligA (H6P87_01136): DNA ligase [K01972; EC 6.5.1.2]

This pathway is Base excision repair - Rickettsia tillamookensis.
KEGG pathway rtl03410
Class: Genetic Information Processing > Replication and repair

Base excision repair (BER) is the predominant DNA damage repair pathway for the processing of small base lesions, derived from oxidation and alkylation damages. BER is normally defined as DNA repair initiated by lesion-specific DNA glycosylases and completed by either of the two sub-pathways: short-patch BER where only one nucleotide is replaced and long-patch BER where 2-13 nucleotides are replaced. Each sub-pathway of BER relies on the formation of protein complexes that assemble at the site of the DNA lesion and facilitate repair in a coordinated fashion. This process of complex formation appears to provide an increase in specificity and efficiency to the BER pathway, thereby facilitating the maintenance of genome integrity by preventing the accumulation of highly toxic repair intermediates.
